Tyrosine, Tryptophan, and Phenylalanine Metabolism in Paenibacillus rhizosphaerae FSL R5 0378
Subsystem of EMBL GEMs Paenibacillus rhizosphaerae FSL R5 0378, a genome-scale metabolic model of Paenibacillus rhizosphaerae FSL R5 0378. It holds 20 reactions and 30 genes.
The model file names no subsystems; reactions are grouped by the subsystem or pathway that their identifiers have in BiGG, VMH, KEGG or MetaCyc, so a group may be only a fragment of its pathway.

- D-Erythrose 4-phosphate + H2O + Phosphoenolpyruvate -> 2-Dehydro-3-deoxy-D-arabino-heptonate 7-phosphate + Phosphate in the cytosol. 3-deoxy-D-arabino-heptulosonate 7-phosphate synthetase (EC 2.5.1.54), encoded by WP_076170406.1 or WP_076170636.1.
- 2-Dehydro-3-deoxy-D-arabino-heptonate 7-phosphate -> 3-Dehydroquinate + Phosphate in the cytosol. 3-dehydroquinate synthase (EC 4.2.3.4), encoded by WP_076170191.1.
- 3-Dehydroquinate -> 3-Dehydroshikimate + H2O in the cytosol. 3-dehydroquinate dehydratase, irreversible (EC 4.2.1.10), encoded by WP_076170002.1.
- 3-Dehydroshikimate + H+ + NADPH <-> NADP+ + Shikimate in the cytosol. Shikimate dehydrogenase (EC 1.1.1.282), encoded by WP_076169734.1.
- ATP + Shikimate -> ADP + H+ + Shikimate 5-phosphate in the cytosol. Shikimate kinase (EC 2.7.1.71), encoded by WP_076170157.1 or WP_076173795.1.
- Phosphoenolpyruvate + Shikimate 5-phosphate <-> 5-O-(1-Carboxyvinyl)-3-phosphoshikimate + Phosphate in the cytosol. 3-phosphoshikimate 1-carboxyvinyltransferase (EC 2.5.1.19), encoded by WP_076169900.1.
- 5-O-(1-Carboxyvinyl)-3-phosphoshikimate -> Chorismate + Phosphate in the cytosol. Chorismate synthase (EC 4.2.3.5), encoded by WP_076170099.1 or WP_076171518.1.
- Chorismate + L-Glutamine -> Anthranilate + L-Glutamate + H+ + Pyruvate in the cytosol. Anthranilate synthase (EC 4.1.3.27), encoded by WP_076172797.1 or (WP_076170101.1 and WP_076176688.1).
- Anthranilate + 5-Phospho-alpha-D-ribose 1-diphosphate -> Diphosphate + N-(5-Phospho-D-ribosyl)anthranilate in the cytosol. Anthranilate phosphoribosyltransferase (EC 2.4.2.18), encoded by WP_076170102.1 or WP_076172797.1.
- N-(5-Phospho-D-ribosyl)anthranilate -> 1-(2-Carboxyphenylamino)-1-deoxy-D-ribulose 5-phosphate in the cytosol. Phosphoribosylanthranilate isomerase (irreversible) (EC 5.3.1.24), encoded by WP_076170104.1.
- 1-(2-Carboxyphenylamino)-1-deoxy-D-ribulose 5-phosphate + H+ -> C'-(3-Indolyl)-glycerol 3-phosphate + CO2 + H2O in the cytosol. Indole-3-glycerol-phosphate synthase (EC 4.1.1.48), encoded by WP_076170103.1.
- C'-(3-Indolyl)-glycerol 3-phosphate + L-Serine -> Glyceraldehyde 3-phosphate + H2O + L-Tryptophan in the cytosol. Tryptophan synthase (indoleglycerol phosphate) (EC 4.2.1.20), encoded by WP_076170105.1 and WP_076170106.1.
- C'-(3-Indolyl)-glycerol 3-phosphate -> Glyceraldehyde 3-phosphate + Indole in the cytosol. Tryptophan synthase (indoleglycerol phosphate) (EC 4.2.1.20), encoded by WP_076170106.1.
- Indole + L-Serine -> H2O + L-Tryptophan in the cytosol. Tryptophan synthase (indole) (EC 4.2.1.20), encoded by WP_076170105.1.
- 2-Oxoglutarate + L-Phenylalanine <-> L-Glutamate + Phenylpyruvate in the cytosol. Phenylalanine transaminase (EC 2.6.1.9), encoded by WP_076165758.1 or WP_076166755.1 or WP_076166909.1 or WP_076170107.1 or WP_076170629.1 or WP_076170674.1 or WP_076173189.1.
- 2-Oxoglutarate + L-Tyrosine <-> 3-(4-Hydroxyphenyl)pyruvate + L-Glutamate in the cytosol. Tyrosine transaminase (EC 2.6.1.1, 2.6.1.5, 2.6.1.57), encoded by WP_076165758.1 or WP_076166755.1 or WP_076170107.1 or WP_076170629.1 or WP_076170674.1 or WP_076173189.1.
- Chorismate -> Prephenate in the cytosol. Chorismate mutase (EC 5.4.99.5), encoded by WP_076170100.1 or WP_076170406.1 or WP_076170636.1 or WP_076174428.1.
- NAD+ + Prephenate -> 3-(4-Hydroxyphenyl)pyruvate + CO2 + NADH in the cytosol. Prephenate dehydrogenase (EC 1.3.1.12), encoded by WP_076170108.1.
- H+ + Prephenate -> CO2 + H2O + Phenylpyruvate in the cytosol. Prephenate dehydratase (EC 4.2.1.91), encoded by WP_076174436.1.
- H+ + Indolepyruvate <-> CO2 + Indole 3 acetaldehyde in the cytosol. Indole 3 pyruvate decarboxylase (EC 4.1.1.74), encoded by WP_076166903.1.